Organism: Hansenula anomala. Proteins placed by automatic annotation (unreviewed entries).

Sub-pathway: myo-inositol from D-glucose 6-phosphate
Step 1 of 2: inositol-3-phosphate synthase (EC 5.5.1.4). Genes: WICANDRAFT_56323 (A0A1E3NXJ0)
  D-glucose 6-phosphate = 1D-myo-inositol 3-phosphate [RHEA:10716]
Step 2 of 2: inositol-phosphate phosphatase (EC 3.1.3.25). Genes: WICANDRAFT_32494 (A0A1E3P034), WICANDRAFT_100406 (A0A1E3P4D7)
  a myo-inositol phosphate + H2O = myo-inositol + phosphate [RHEA:24056]

Pathway: myo-inositol biosynthesis (polyol metabolism) in Hansenula anomala.
